Organism: Mesorhizobium erdmanii. Proteins placed by automatic annotation (unreviewed entries).

Sub-pathway: (S)-tetrahydrodipicolinate from L-aspartate
Step 1 of 4: aspartate kinase (EC 2.7.2.4). Genes: EB233_08300 (A0A6M7UCL9)
  L-aspartate + ATP = 4-phospho-L-aspartate + ADP [RHEA:23776]
Step 2 of 4: aspartate-semialdehyde dehydrogenase (EC 1.2.1.11). Genes: asd (EB233_04795, A0A6M7UC99)
  L-aspartate 4-semialdehyde + phosphate + NADP(+) = 4-phospho-L-aspartate + NADPH + H(+) [RHEA:24284]
Step 3 of 4: 4-hydroxy-tetrahydrodipicolinate synthase (EC 4.3.3.7). Genes: dapA (EB233_24110, A0A6M7US56)
  L-aspartate 4-semialdehyde + pyruvate = (2S,4S)-4-hydroxy-2,3,4,5-tetrahydrodipicolinate + H2O + H(+) [RHEA:34171]
Step 4 of 4: 4-hydroxy-tetrahydrodipicolinate reductase (EC 1.17.1.8). Genes: dapB (EB233_03840, A0A6M7UF60), dapB (EB233_23415, A0A6M7UPZ2)
  (S)-2,3,4,5-tetrahydrodipicolinate + NADP(+) + H2O = (2S,4S)-4-hydroxy-2,3,4,5-tetrahydrodipicolinate + NADPH + H(+) [RHEA:35331]
  (S)-2,3,4,5-tetrahydrodipicolinate + NAD(+) + H2O = (2S,4S)-4-hydroxy-2,3,4,5-tetrahydrodipicolinate + NADH + H(+) [RHEA:35323]

Sub-pathway: LL-2,6-diaminopimelate from (S)-tetrahydrodipicolinate (succinylase route)
Step 1 of 3: 2,3,4,5-tetrahydropyridine-2,6-dicarboxylate N-succinyltransferase (EC 2.3.1.117). Genes: dapD (EB233_03225, A0A6M7UBK5)
  (S)-2,3,4,5-tetrahydrodipicolinate + succinyl-CoA + H2O = (S)-2-succinylamino-6-oxoheptanedioate + CoA [RHEA:17325]
Step 3 of 3: succinyl-diaminopimelate desuccinylase (EC 3.5.1.18). Genes: dapE (EB233_03200, A0A6M7UG42), EB233_30365 (A0A6M7UTA9)
  N-succinyl-(2S,6S)-2,6-diaminopimelate + H2O = (2S,6S)-2,6-diaminopimelate + succinate [RHEA:22608]

Sub-pathway: DL-2,6-diaminopimelate from LL-2,6-diaminopimelate
Step 1 of 1: diaminopimelate epimerase (EC 5.1.1.7). Genes: dapF (EB233_05065, A0A6M7UFU3)
  (2S,6S)-2,6-diaminopimelate = meso-2,6-diaminopimelate [RHEA:15393]

Sub-pathway: L-lysine from DL-2,6-diaminopimelate
Step 1 of 1: diaminopimelate decarboxylase (EC 4.1.1.20). Genes: lysA (EB233_08015, A0A6M7UH81)
  meso-2,6-diaminopimelate + H(+) = L-lysine + CO2 [RHEA:15101]

Pathway: L-lysine biosynthesis via DAP pathway (amino-acid biosynthesis) in Mesorhizobium erdmanii.
